Pathway: Alanine, aspartate and glutamate metabolism - Vidua macroura (Pin-tailed whydah)
KEGG pathway vmc00250
Organism: Vidua macroura (Pin-tailed whydah) (Eukaryotes > Animals > Birds > Passeriformes)
The steps and any description are KEGG's general ones. This genome's genes are matched to them by orthology.
Only part of this genome's gene assignments is listed here.
Class: Metabolism > Amino acid metabolism

GABA (gamma-Aminobutyrate) shunt (module M00027, complete in this genome):
Step 1: L-Glutamate => 4-Aminobutanoate. L-Glutamate <=> 4-Aminobutanoate + CO2 (R00261, EC 4.1.1.15). Catalysed by glutamate decarboxylase: GAD1 (128809696), GAD2 (128816494).
Step 2: 4-Aminobutanoate <=> Succinate semialdehyde. 4-Aminobutanoate + 2-Oxoglutarate <=> Succinate semialdehyde + L-Glutamate (R01648, EC 2.6.1.19). Catalysed by 4-aminobutyrate aminotransferase / (S)-3-amino-2-methylpropionate transaminase: ABAT (128815449).
Step 3: Succinate semialdehyde => Succinate. Succinate semialdehyde + NAD+ + H2O <=> Succinate + NADH + H+ (R00713, EC 1.2.1.24). Catalysed by succinate-semialdehyde dehydrogenase: ALDH5A1 (128803808).

Further reactions:
L-Glutamate <=> Ammonia + 2-Oxoglutarate. L-Glutamate + NAD+ + H2O <=> 2-Oxoglutarate + Ammonia + NADH + H+ (R00243, EC 1.4.1.3). Catalysed by glutamate dehydrogenase (NAD(P)+): GLUD1 (128810913).
L-Glutamate <=> Ammonia + 2-Oxoglutarate. L-Glutamate + NADP+ + H2O <=> 2-Oxoglutarate + Ammonia + NADPH + H+ (R00248, EC 1.4.1.3). Catalysed by glutamate dehydrogenase (NAD(P)+): GLUD1.
L-Glutamate => L-Glutamine. ATP + L-Glutamate + Ammonia <=> ADP + Orthophosphate + L-Glutamine (R00253, EC 6.3.1.2). Catalysed by glutamine synthetase: GLUL (128811400), 128817770.
L-Glutamine => Ammonia + L-Glutamate. L-Glutamine + H2O <=> L-Glutamate + Ammonia (R00256, EC 3.5.1.2, 6.3.5.5). Catalysed by glutaminase: GLS (128810228); carbamoyl-phosphate synthase / aspartate carbamoyltransferase / dihydroorotase: CAD (128821155).
Ammonia => Carbamoyl phosphate. 2 ATP + Ammonia + CO2 + H2O <=> 2 ADP + Orthophosphate + Carbamoyl phosphate (R00149, EC 6.3.4.16). Catalysed by carbamoyl-phosphate synthase (ammonia): CPS1 (128809793).
L-Glutamine => Carbamoyl phosphate. 2 ATP + L-Glutamine + HCO3- + H2O <=> 2 ADP + Orthophosphate + L-Glutamate + Carbamoyl phosphate (R00575, EC 6.3.5.5). Catalysed by carbamoyl-phosphate synthase / aspartate carbamoyltransferase / dihydroorotase: CAD.
2-Oxoglutaramate => 2-Oxoglutarate. 2-Oxoglutaramate + H2O <=> 2-Oxoglutarate + Ammonia (R00269, EC 3.5.1.3). Catalysed by omega-amidase: NIT2 (128803211).
L-Glutamine => D-Glucosamine 6-phosphate. L-Glutamine + D-Fructose 6-phosphate <=> L-Glutamate + D-Glucosamine 6-phosphate (R00768, EC 2.6.1.16). Catalysed by glutamine---fructose-6-phosphate transaminase (isomerizing): GFPT2 (128814889), GFPT1 (128820096).
L-Glutamine => 5-Phosphoribosylamine. 5-Phosphoribosylamine + Diphosphate + L-Glutamate <=> L-Glutamine + 5-Phospho-alpha-D-ribose 1-diphosphate + H2O (R01072, EC 2.4.2.14). Catalysed by amidophosphoribosyltransferase: PPAT (128806760).
L-Alanine => Pyruvate. L-Alanine + Glyoxylate <=> Pyruvate + Glycine (R00369, EC 2.6.1.44). Catalysed by alanine-glyoxylate transaminase / (R)-3-amino-2-methylpropionate-pyruvate transaminase: AGXT2 (128822299); alanine-glyoxylate transaminase / serine-glyoxylate transaminase / serine-pyruvate transaminase: AGXT (128812061).
2-Oxosuccinamate => Oxaloacetate. 2-Oxosuccinamate + H2O <=> Oxaloacetate + Ammonia (R00348, EC 3.5.1.3). Catalysed by omega-amidase: NIT2.
L-Aspartate <=> Oxaloacetate. L-Aspartate + 2-Oxoglutarate <=> Oxaloacetate + L-Glutamate (R00355, EC 2.6.1.1). Catalysed by aspartate aminotransferase, mitochondrial: GOT2 (128812721).
D-Aspartate => Oxaloacetate. D-Aspartate + H2O + Oxygen <=> Oxaloacetate + Ammonia + Hydrogen peroxide (R00359, EC 1.4.3.1). Catalysed by D-aspartate oxidase: DDO (128805728).
L-Asparagine => L-Aspartate. L-Asparagine + H2O <=> L-Aspartate + Ammonia (R00485, EC 3.5.1.1). Catalysed by L-asparaginase / beta-aspartyl-peptidase: ASRGL1 (128805706).
L-Aspartate => N-Acetyl-L-aspartate. Acetyl-CoA + L-Aspartate <=> CoA + N-Acetyl-L-aspartate (R00487, EC 2.3.1.17). Catalysed by aspartate N-acetyltransferase: ASPNAT (128806780).
L-Aspartate <=> L-Asparagine. ATP + L-Aspartate + L-Glutamine + H2O <=> AMP + Diphosphate + L-Asparagine + L-Glutamate (R00578, EC 6.3.5.4). Catalysed by asparagine synthase (glutamine-hydrolysing): ASNS (128815459).
L-Aspartate => N6-(1,2-Dicarboxyethyl)-AMP. GTP + IMP + L-Aspartate <=> GDP + Orthophosphate + N6-(1,2-Dicarboxyethyl)-AMP (R01135, EC 6.3.4.4). Catalysed by adenylosuccinate synthase: ADSS2 (128805053), ADSS1 (128809290).
N6-(1,2-Dicarboxyethyl)-AMP => Fumarate. N6-(1,2-Dicarboxyethyl)-AMP <=> Fumarate + AMP (R01083, EC 4.3.2.2). Catalysed by adenylosuccinate lyase: ADSL (128808262).
L-Aspartate => N-Carbamoyl-L-aspartate. Carbamoyl phosphate + L-Aspartate <=> Orthophosphate + N-Carbamoyl-L-aspartate (R01397, EC 2.1.3.2). Catalysed by carbamoyl-phosphate synthase / aspartate carbamoyltransferase / dihydroorotase: CAD.
L-Aspartate => N-(L-Arginino)succinate. ATP + L-Citrulline + L-Aspartate <=> AMP + Diphosphate + N-(L-Arginino)succinate (R01954, EC 6.3.4.5). Catalysed by argininosuccinate synthase: ASS1 (128817838).
N-Acetylaspartylglutamate => N-Acetyl-L-aspartate. N-Acetylaspartylglutamate + H2O <=> N-Acetyl-L-aspartate + L-Glutamate (R10687, EC 3.4.17.21). Catalysed by glutamate carboxypeptidase II (folate hydrolase 1): 128804045.
N-Acetylaspartylglutamylglutamate => N-Acetylaspartylglutamate. N-Acetylaspartylglutamylglutamate + H2O <=> N-Acetylaspartylglutamate + L-Glutamate (R10688, EC 3.4.17.21). Catalysed by glutamate carboxypeptidase II (folate hydrolase 1): 128804045.

Modules complete in this genome:
GABA (gamma-Aminobutyrate) shunt (M00027)
